GMP biosynthesis in Yamadazyma tenuis ATCC 10573

Class: Purine metabolism. Proteins placed by automatic annotation (unreviewed entries).

Sub-pathway: GMP from XMP (L-Gln route)
Step 1 of 1: GMP synthase (glutamine-hydrolyzing) (EC 6.3.5.2). Genes: CANTEDRAFT_116649 (G3BEK9)
  XMP + L-glutamine + ATP + H2O = GMP + L-glutamate + AMP + diphosphate + 2 H(+) [RHEA:11680]
